Organism: Hordeum vulgare
Source: MapMan bin assignment (PLAZA 5.0)

Genes assigned to this bin (1):
- Horvu_MOREX_4H01G264200

MapMan bin: RNA processing > RNA 5'-end capping > CBP80-CBP20 mRNA Cap-Binding complex (CBC) > component CBP80
Identifier: 16.1.3.1
Parent bin: RNA processing > RNA 5'-end capping > CBP80-CBP20 mRNA Cap-Binding complex (CBC)
